Cyanoamino acid metabolism in unclassified Bacteroides (metagenomic species pangenome msp_1482)
Subsystem of Gut microbiome atlas model msp_1482, a genome-scale metabolic model of unclassified Bacteroides (metagenomic species pangenome msp_1482). It holds 5 reactions.
The model file names no subsystems; reactions are grouped by the subsystem or pathway that their identifiers have in BiGG, VMH, KEGG or MetaCyc, so a group may be only a fragment of its pathway.

1. gamma-Amino-gamma-cyanobutanoate aminohydrolase (rxn01377), EC 3.5.5.1
   NH3 + L-Glutamate => 2 H2O + H+ + 4-Amino-4-cyanobutanoic acid  (cytosol)

2. amygdalin beta-glucosidase (rxn02139), EC 3.2.1.117
   H2O + (R)-Amygdalin => D-Glucose + (R)-Prunasin  (cytosol)

3. (R)-Prunasin beta-D-glucohydrolase (rxn01860), EC 3.2.1.118
   H2O + (R)-Prunasin => D-Glucose + Mandelonitrile  (cytosol)

4. alpha-Aminopropiononitrile aminohydrolase (rxn02525), EC 3.5.5.1
   NH3 + Alanine => 2 H2O + H+ + alpha-Aminopropiononitrile  (cytosol)

5. nitrilase (rxn09519), EC 3.5.5.1
   NH3 + L-Alanine => 2 H2O + H+ + alpha-Aminopropiononitrile  (cytosol)